Pentose phosphate pathway in Clostridium taeniosporum

Class: Carbohydrate degradation. Proteins placed by automatic annotation (unreviewed entries).

Sub-pathway: D-glyceraldehyde 3-phosphate and beta-D-fructose 6-phosphate from D-ribose 5-phosphate and D-xylulose 5-phosphate (non-oxidative stage)
Step 2 of 3: transaldolase (EC 2.2.1.2). Genes: tal (BGI42_06780, A0A1D7XJE9)
  D-sedoheptulose 7-phosphate + D-glyceraldehyde 3-phosphate = D-erythrose 4-phosphate + beta-D-fructose 6-phosphate [RHEA:17053]
